Phospholipid metabolism in Chthonomonas calidirosea T49

Class: Lipid metabolism. Proteins placed by automatic annotation (unreviewed entries).

Member: acyl phosphate:glycerol-3-phosphate acyltransferase (EC 2.3.1.275). Genes: plsY (CCALI_00658, S0EXG3)
  an acyl phosphate + sn-glycerol 3-phosphate = a 1-acyl-sn-glycero-3-phosphate + phosphate [RHEA:34075]
Member: phosphate acyltransferase (EC 2.3.1.274). Genes: plsX (CCALI_00241, S0EWI9)
  a fatty acyl-[ACP] + phosphate = an acyl phosphate + holo-[ACP] [RHEA:42292]
